One subsystem of EMBL GEMs Streptomyces rimosus subsp rimosus NRRL ISP 5260, a genome-scale metabolic model of Streptomyces rimosus subsp rimosus NRRL ISP 5260: 46 reactions and 33 genes.
The model file names no subsystems; reactions are grouped by the subsystem or pathway that their identifiers have in BiGG, VMH, KEGG or MetaCyc, so a group may be only a fragment of its pathway.

- 4-Aminobutanoate [extracellular space] + H+ [extracellular space] ⇌ 4-Aminobutanoate [cytosol] + H+ [cytosol]. 4 aminobutyrate reversible transport in via proton symport, encoded by WP_003980895.1 or WP_003983752.1.
- Acetoacetate [extracellular space] + H+ [extracellular space] ⇌ Acetoacetate [cytosol] + H+ [cytosol]. Acetoacetate transport via proton symport, no gene assigned.
- Acetaldehyde [extracellular space] ⇌ Acetaldehyde [cytosol]. Acetaldehyde reversible transport, spontaneous (no gene).
- N-Acetylneuraminate [extracellular space] + H+ [extracellular space] → N-Acetylneuraminate [cytosol] + H+ [cytosol]. N-acetylneuraminate proton symport, encoded by WP_003987095.1.
- 2-Oxoglutarate [extracellular space] + H+ [extracellular space] ⇌ 2-Oxoglutarate [cytosol] + H+ [cytosol]. 2 oxoglutarate reversible transport via symport, encoded by WP_003982478.1.
- L-Alanine [extracellular space] + H+ [extracellular space] ⇌ L-Alanine [cytosol] + H+ [cytosol]. L alanine reversible transport via proton symport, encoded by WP_003984367.1 or WP_003986611.1.
- L-Arginine [extracellular space] + H+ [extracellular space] → L-Arginine [cytosol] + H+ [cytosol]. L arganine reversible transport via proton symport, encoded by WP_078575301.1.
- L-Arginine [extracellular space] ⇌ L-Arginine [cytosol]. ARGtiDF, encoded by WP_003982695.1.
- L-Aspartate [extracellular space] + 2 H+ [extracellular space] → L-Aspartate [cytosol] + 2 H+ [cytosol]. Aspartate transport via proton symport (2 H), encoded by WP_003981386.1.
- Butyrate (n-C4:0) [extracellular space] + H+ [extracellular space] ⇌ Butyrate (n-C4:0) [cytosol] + H+ [cytosol]. Butyrate transport via proton symport, reversible, no gene assigned.
- Benzoate [extracellular space] ⇌ Benzoate [cytosol]. Benzoate transport (diffusion), spontaneous (no gene).
- ATP [cytosol] + 2 Calcium [cytosol] + H2O [cytosol] → ADP [cytosol] + Phosphate [cytosol] + 2 Calcium [extracellular space] + H+ [extracellular space]. CAATPS, encoded by WP_030179151.1.
- CO2 [extracellular space] ⇌ CO2 [cytosol]. CO2 transporter via diffusion, spontaneous (no gene).
- Deoxyadenosine [extracellular space] + H+ [extracellular space] → Deoxyadenosine [cytosol] + H+ [cytosol]. Deoxyadenosine transport in via proton symport, encoded by WP_003984078.1.
- H+ [extracellular space] + D-Lactate [extracellular space] ⇌ H+ [cytosol] + D-Lactate [cytosol]. D lactate transport via proton symport, encoded by WP_003985911.1.
- ATP [cytosol] + H2O [cytosol] + Deoxyribose [extracellular space] → ADP [cytosol] + H+ [cytosol] + Phosphate [cytosol] + Deoxyribose [cytosol]. Deoxyribose transport via ABC system, no gene assigned.
- Ethanolamine [extracellular space] ⇌ Ethanolamine [cytosol]. Ethanolamine transport via diffusion  extracellular, no gene assigned.
- Fumarate [extracellular space] + 2 H+ [extracellular space] → Fumarate [cytosol] + 2 H+ [cytosol]. Fumarate transport via proton symport (2 H), encoded by WP_003981386.1.
- D-Glyceraldehyde [extracellular space] ⇌ D-Glyceraldehyde [cytosol]. Glyceraldehyde facilitated diffusion, encoded by WP_003986089.1.
- Glycolate [extracellular space] + H+ [extracellular space] ⇌ Glycolate [cytosol] + H+ [cytosol]. Glycolate transport via proton symport, reversible, encoded by WP_003985911.1.
- Glycerol [cytosol] ⇌ Glycerol [extracellular space]. Glycerol transport via channel, encoded by WP_003981591.1 or WP_003986089.1.
- Glycine [extracellular space] + H+ [extracellular space] ⇌ Glycine [cytosol] + H+ [cytosol]. Glycine reversible transport via proton symport, encoded by WP_003986611.1.
- Guanosine [extracellular space] + H+ [extracellular space] → Guanosine [cytosol] + H+ [cytosol]. Guanosine transport in via proton symport, encoded by WP_003984078.1.
- Guanine [extracellular space] + H+ [extracellular space] → Guanine [cytosol] + H+ [cytosol]. Guanine reversible transport via proton symport, encoded by WP_003981855.1.
- H2O [extracellular space] ⇌ H2O [cytosol]. H2O transport via diffusion, encoded by WP_003985537.1 (can also be spontaneous).
- Hydrogen sulfide [extracellular space] ⇌ Hydrogen sulfide [cytosol]. H2St, spontaneous (no gene).
- H+ [extracellular space] + Hypoxanthine [extracellular space] → H+ [cytosol] + Hypoxanthine [cytosol]. Hypoxanthine reversible transport via proton symport, encoded by WP_003981855.1.
- H+ [extracellular space] + L-Idonate [extracellular space] ⇌ H+ [cytosol] + L-Idonate [cytosol]. L-idonate transport via proton symport, reversible (EC 3.6.3), encoded by WP_003985463.1.
- H+ [extracellular space] + Potassium [extracellular space] → H+ [cytosol] + Potassium [cytosol]. Potassium reversible transport  via proton symport, encoded by WP_003980333.1 or WP_004571757.1.
- H+ [extracellular space] + L-Lactate [extracellular space] ⇌ H+ [cytosol] + L-Lactate [cytosol]. L lactate reversible transport via proton symport, encoded by WP_003985911.1.
- L-Lysine [extracellular space] ⇌ L-Lysine [cytosol]. LYStiDF, encoded by WP_003982695.1.
- 2 H+ [extracellular space] + L-Malate [extracellular space] → 2 H+ [cytosol] + L-Malate [cytosol]. Malate transport via proton symport (2 H), encoded by WP_003981386.1.
- H+ [extracellular space] + D-Mannose [extracellular space] → H+ [cytosol] + D-Mannose [cytosol]. D mannose transport in via proton symport, encoded by WP_003980608.1.
- Sodium [cytosol] + H+ [extracellular space] → H+ [cytosol] + Sodium [extracellular space]. Sodium proton antiporter  HNA is 11, encoded by WP_003983746.1 or WP_003984763.1 or WP_003985350.1 or WP_030183017.1.
- Ammonium [extracellular space] ⇌ Ammonium [cytosol]. Ammonia reversible transport, encoded by WP_030185427.1 (can also be spontaneous).
- O2 [extracellular space] ⇌ O2 [cytosol]. O2 transport  diffusion, spontaneous (no gene).
- H+ [extracellular space] + Phosphate [extracellular space] ⇌ H+ [cytosol] + Phosphate [cytosol]. Phosphate reversible transport via symport, encoded by WP_003983067.1.
- H+ [extracellular space] + (R)-Pantothenate [extracellular space] ⇌ H+ [cytosol] + (R)-Pantothenate [cytosol]. Pantothenate reversible transport via proton symport, encoded by WP_032921912.1.
- H+ [extracellular space] + L-Proline [extracellular space] ⇌ H+ [cytosol] + L-Proline [cytosol]. L proline reversible transport via proton symport, encoded by WP_003983245.1 or WP_003986611.1 or WP_078575618.1.
- Spermidine [cytosol] + H+ [extracellular space] → H+ [cytosol] + Spermidine [extracellular space]. Spermidine transport out via proton antiport, encoded by WP_033024636.1.
- 2 H+ [extracellular space] + Succinate [extracellular space] → 2 H+ [cytosol] + Succinate [cytosol]. Succinate transport via proton symport (2 H), encoded by WP_003981386.1.
- H+ [extracellular space] + Succinate [extracellular space] ⇌ H+ [cytosol] + Succinate [cytosol]. Succinate transport via proton symport, encoded by WP_003982217.1 or WP_003986099.1.
- Urea [extracellular space] ⇌ Urea [cytosol]. Urea transport via facilitate diffusion, encoded by WP_003986089.1.
- H+ [extracellular space] + Xanthosine [extracellular space] ⇌ H+ [cytosol] + Xanthosine [cytosol]. Xanthosine transport in via proton symport, encoded by WP_003984078.1.
- Ornithine [extracellular space] ⇌ Ornithine [cytosol]. Ornithine transport via diffusion, encoded by WP_003982695.1.
- Ornithine [cytosol] + Putrescine [extracellular space] ⇌ Putrescine [cytosol] + Ornithine [extracellular space]. Putrescine/ornithine antiporter, encoded by WP_003982323.1.

Subsystem: Transport, extracellular